Pathway: Cysteine and methionine metabolism - Azotobacter chroococcum
KEGG pathway acx00270
Organism: Azotobacter chroococcum (Prokaryotes > Bacteria > other Gammaproteobacteria > Azotobacter)
Derived from the reference map by orthology, which does not show that the pathway is active here.
Class: Metabolism > Amino acid metabolism

## Methionine salvage pathway (module M00034, complete in this genome)
1) L-Methionine => S-Adenosyl-L-methionine. Orthophosphate + Diphosphate + S-Adenosyl-L-methionine <=> ATP + L-Methionine + H2O (R00177, EC 2.5.1.6). Catalysed by S-adenosylmethionine synthetase: metK (Achr_35470).
2) S-Adenosyl-L-methionine => S-Adenosylmethioninamine. S-Adenosyl-L-methionine + H+ <=> S-Adenosylmethioninamine + CO2 (R00178, EC 4.1.1.50). Catalysed by S-adenosylmethionine decarboxylase: speD (Achr_5430).
3) S-Adenosylmethioninamine => 5'-Methylthioadenosine. S-Adenosylmethioninamine + Putrescine <=> 5'-Methylthioadenosine + Spermidine (R01920, EC 2.5.1.16). Catalysed by spermidine synthase: speE (Achr_22730).
4) 5'-Methylthioadenosine => 5-Methylthio-D-ribose. Reaction R01401. No gene is listed for this step.
5) 5-Methylthio-D-ribose => S-Methyl-5-thio-D-ribose 1-phosphate. Reaction R04143. No gene is listed for this step.
Alternative to steps 4-5: 5'-Methylthioadenosine => S-Methyl-5-thio-D-ribose 1-phosphate. 5'-Methylthioadenosine + Orthophosphate <=> Adenine + S-Methyl-5-thio-D-ribose 1-phosphate (R01402, EC 2.4.2.28). Catalysed by purine-nucleoside/S-methyl-5'-thioadenosine phosphorylase / adenosine deaminase: Achr_30620.
6) S-Methyl-5-thio-D-ribose 1-phosphate <=> S-Methyl-5-thio-D-ribulose 1-phosphate (R04420, EC 5.3.1.23). Catalysed by methylthioribose-1-phosphate isomerase: mtnA (Achr_26990).
7) S-Methyl-5-thio-D-ribulose 1-phosphate => 2,3-Diketo-5-methylthiopentyl-1-phosphate. S-Methyl-5-thio-D-ribulose 1-phosphate <=> 2,3-Diketo-5-methylthiopentyl-1-phosphate + H2O (R07392, EC 4.2.1.109). Catalysed by methylthioribulose-1-phosphate dehydratase: Achr_22770.
8) 2,3-Diketo-5-methylthiopentyl-1-phosphate => 2-Hydroxy-3-keto-5-methylthiopentenyl-1-phosphate. Reaction R07393. No gene is listed for this step.
9) 2-Hydroxy-3-keto-5-methylthiopentenyl-1-phosphate => 1,2-Dihydroxy-5-(methylthio)pent-1-en-3-one. Reaction R07394. No gene is listed for this step.
Alternative to steps 8-9: 2,3-Diketo-5-methylthiopentyl-1-phosphate => 1,2-Dihydroxy-5-(methylthio)pent-1-en-3-one. 2,3-Diketo-5-methylthiopentyl-1-phosphate + H2O <=> 1,2-Dihydroxy-5-(methylthio)pent-1-en-3-one + Orthophosphate (R07395, EC 3.1.3.77). Catalysed by enolase-phosphatase E1: Achr_22750.
10) 1,2-Dihydroxy-5-(methylthio)pent-1-en-3-one => 4-Methylthio-2-oxobutanoic acid. 1,2-Dihydroxy-5-(methylthio)pent-1-en-3-one + Oxygen <=> 4-Methylthio-2-oxobutanoic acid + Formate (R07364, EC 1.13.11.54). Catalysed by 1,2-dihydroxy-3-keto-5-methylthiopentene dioxygenase: Achr_22760.
11) 4-Methylthio-2-oxobutanoic acid => L-Methionine. 4-Methylthio-2-oxobutanoic acid + L-Glutamate <=> L-Methionine + 2-Oxoglutarate (R07396, EC 2.6.1.57). Catalysed by aromatic-amino-acid transaminase: tyrB (Achr_24820).

## Cysteine biosynthesis, serine => cysteine (module M00021, complete in this genome)
1) L-Serine <=> O-Acetyl-L-serine. L-Serine + Acetyl-CoA <=> O-Acetyl-L-serine + CoA (R00586, EC 2.3.1.30). Catalysed by serine O-acetyltransferase: nifP (Achr_1510), cysE2 (Achr_10030), cysE3 (Achr_24350).
2) O-Acetyl-L-serine + Hydrogen sulfide => L-Cysteine. O-Acetyl-L-serine + Hydrogen sulfide <=> L-Cysteine + Acetate (R00897, EC 2.5.1.47). Catalysed by cysteine synthase: cysK (Achr_16500).

## Methionine biosynthesis, aspartate => homoserine => methionine (module M00017, partly present)
1) L-Aspartate => 4-Phospho-L-aspartate. ATP + L-Aspartate <=> ADP + 4-Phospho-L-aspartate (R00480, EC 2.7.2.4). Catalysed by aspartate kinase: lysC (Achr_13920).
2) 4-Phospho-L-aspartate => L-Aspartate 4-semialdehyde. L-Aspartate 4-semialdehyde + Orthophosphate + NADP+ <=> 4-Phospho-L-aspartate + NADPH + H+ (R02291, EC 1.2.1.11). Catalysed by aspartate-semialdehyde dehydrogenase: asd (Achr_14130), Achr_14140.
3) L-Aspartate 4-semialdehyde <=> L-Homoserine. L-Homoserine + NAD+ <=> L-Aspartate 4-semialdehyde + NADH + H+ (R01773, EC 1.1.1.3). Catalysed by homoserine dehydrogenase: hom (Achr_10810). Alternatively: L-Homoserine + NADP+ <=> L-Aspartate 4-semialdehyde + NADPH + H+ (R01775, EC 1.1.1.3). Catalysed by homoserine dehydrogenase: hom.
4) L-Homoserine <=> O-Succinyl-L-homoserine. Succinyl-CoA + L-Homoserine <=> CoA + O-Succinyl-L-homoserine (R01777, EC 2.3.1.46). Catalysed by homoserine O-acetyltransferase/O-succinyltransferase: metX (Achr_38480).
5) O-Succinyl-L-homoserine => L-Cystathionine. Reaction R03260. No gene is listed for this step.
6) From the product of step 3: L-Homoserine => O-Phospho-L-homoserine. Reaction R01771. No gene is listed for this step.
7) O-Phospho-L-homoserine => L-Cystathionine. Reaction R13363. No gene is listed for this step.
8) L-Cystathionine => L-Homocysteine. Reaction R01286. No gene is listed for this step.
9) L-Homocysteine => L-Methionine. 5-Methyltetrahydrofolate + L-Homocysteine <=> Tetrahydrofolate + L-Methionine (R00946, EC 2.1.1.13). Catalysed by 5-methyltetrahydrofolate--homocysteine methyltransferase: metH (Achr_18530). Alternatively: 5-Methyltetrahydropteroyltri-L-glutamate + L-Homocysteine <=> Tetrahydropteroyltri-L-glutamate + L-Methionine (R04405, EC 2.1.1.14). Catalysed by 5-methyltetrahydropteroyltriglutamate--homocysteine methyltransferase: metE (Achr_28820).

## Methionine degradation (module M00035, partly present)
1) L-Methionine => S-Adenosyl-L-methionine. Reaction R00177 (metK), as in step 1 of module M00034.
2) S-Adenosyl-L-methionine => S-Adenosyl-L-homocysteine. S-Adenosyl-L-methionine + DNA cytosine <=> S-Adenosyl-L-homocysteine + 5-Methylcytosine in DNA (R04858, EC 2.1.1.37). Catalysed by DNA (cytosine-5)-methyltransferase 1: Achr_20160.
3) S-Adenosyl-L-homocysteine => L-Homocysteine. S-Adenosyl-L-homocysteine + H2O <=> Adenosine + L-Homocysteine (R00192, EC 3.13.2.1). Catalysed by adenosylhomocysteinase: ahcY (Achr_38170).
4) L-Serine + L-Homocysteine => L-Cystathionine. Reaction R01290. No gene is listed for this step.

## Further reactions
5'-Methylthioadenosine => 5'-S-Methyl-5'-thioinosine. 5'-Methylthioadenosine + H2O <=> 5'-S-Methyl-5'-thioinosine + Ammonia (R09660, EC 3.5.4.31). Catalysed by 5-methylthioadenosine/S-adenosylhomocysteine deaminase: Achr_27000.
5'-S-Methyl-5'-thioinosine => S-Methyl-5-thio-D-ribose 1-phosphate. 5'-S-Methyl-5'-thioinosine + Orthophosphate <=> Hypoxanthine + S-Methyl-5-thio-D-ribose 1-phosphate (R09668, EC 2.4.2.44). Catalysed by 5'-methylthioinosine phosphorylase: Achr_28290.
1,2-Dihydroxy-5-(methylthio)pent-1-en-3-one => 3-(Methylthio)propanoate. 1,2-Dihydroxy-5-(methylthio)pent-1-en-3-one + Oxygen <=> 3-(Methylthio)propanoate + Formate + CO (R07363, EC 1.13.11.53). Catalysed by 1,2-dihydroxy-3-keto-5-methylthiopentene dioxygenase: Achr_22760.
S-Inosyl-L-homocysteine => S-Adenosyl-L-homocysteine. S-Adenosyl-L-homocysteine + H2O <=> S-Inosyl-L-homocysteine + Ammonia (R00193, EC 3.5.4.28). Catalysed by 5-methylthioadenosine/S-adenosylhomocysteine deaminase: Achr_27000.
L-Homoserine => O-Acetyl-L-homoserine. Acetyl-CoA + L-Homoserine <=> CoA + O-Acetyl-L-homoserine (R01776, EC 2.3.1.31). Catalysed by homoserine O-acetyltransferase/O-succinyltransferase: metX.
2-Oxobutanoate <=> (S)-2-Aminobutanoate. (S)-2-Aminobutanoate + 2-Oxoglutarate <=> 2-Oxobutanoate + L-Glutamate (R10991, EC 2.6.1.42). Catalysed by branched-chain amino acid aminotransferase: ilvE (Achr_6890).
(S)-2-Aminobutanoate => gamma-L-Glutamyl-L-2-aminobutyrate. ATP + L-Glutamate + (S)-2-Aminobutanoate <=> ADP + Orthophosphate + gamma-L-Glutamyl-L-2-aminobutyrate (R10993, EC 6.3.2.2). Catalysed by glutamate---cysteine ligase: gshA (Achr_35930).
gamma-L-Glutamyl-L-2-aminobutyrate => Ophthalmate. ATP + gamma-L-Glutamyl-L-2-aminobutyrate + Glycine <=> ADP + Orthophosphate + Ophthalmate (R10994, EC 6.3.2.3). Catalysed by glutathione synthase: gshB (Achr_38340).
O-Succinyl-L-homoserine => L-Homocysteine. O-Succinyl-L-homoserine + Hydrogen sulfide <=> L-Homocysteine + Succinate (R01288, EC 2.5.1.-). Catalysed by O-succinylhomoserine sulfhydrylase: metZ (Achr_14240).
Mercaptopyruvate => Pyruvate. Mercaptopyruvate + Thioredoxin <=> Hydrogen sulfide + Pyruvate + Thioredoxin disulfide (R03105, EC 2.8.1.2). Catalysed by thiosulfate/3-mercaptopyruvate sulfurtransferase: Achr_33750, Achr_16310.
L-Serine => Dehydroalanine. L-Serine <=> Dehydroalanine + H2O (R00590, EC 4.3.1.17). Catalysed by L-serine dehydratase: sdaA (Achr_21360).
O-Phospho-L-serine <=> 3-Phosphonooxypyruvate. O-Phospho-L-serine + 2-Oxoglutarate <=> 3-Phosphonooxypyruvate + L-Glutamate (R04173, EC 2.6.1.52). Catalysed by phosphoserine aminotransferase: serC (Achr_26970).
3-Phosphonooxypyruvate <=> 3-Phospho-D-glycerate. 3-Phospho-D-glycerate + NAD+ <=> 3-Phosphonooxypyruvate + NADH + H+ (R01513, EC 1.1.1.95). Catalysed by D-3-phosphoglycerate dehydrogenase / 2-oxoglutarate reductase: Achr_10500, serA (Achr_3760).
O-Phospho-L-serine => L-Cysteine. O-Phospho-L-serine + Hydrogen sulfide <=> L-Cysteine + Orthophosphate (R07274, EC 2.5.1.47). Catalysed by cysteine synthase: cysK.
1-Aminocyclopropane-1-carboxylate => 2-Oxobutanoate. 1-Aminocyclopropane-1-carboxylate + H2O <=> 2-Oxobutanoate + Ammonia (R00997, EC 3.5.99.7). Catalysed by 1-aminocyclopropane-1-carboxylate deaminase: Achr_14310.
O-Acetyl-L-serine => S-Sulfo-L-cysteine. O-Acetyl-L-serine + Thiosulfate <=> S-Sulfo-L-cysteine + Acetate (R03132, EC 2.5.1.144). Catalysed by S-sulfo-L-cysteine synthase (O-acetyl-L-serine-dependent): cysM (Achr_12580).
(2R)-3-Sulfolactate <=> 3-Sulfopyruvate. (2R)-3-Sulfolactate + NAD+ <=> 3-Sulfopyruvate + NADH + H+ (R07136, EC 1.1.1.37). Catalysed by malate dehydrogenase: mdh (Achr_f210).

## Modules complete in this genome
Cysteine biosynthesis, serine => cysteine (M00021)
Methionine salvage pathway (M00034)
